L-leucine biosynthesis in Spirobacillus cienkowskii

Class: Amino-acid biosynthesis. Proteins placed by automatic annotation (unreviewed entries).

Sub-pathway: L-leucine from 3-methyl-2-oxobutanoate
Step 4 of 4: branched-chain-amino-acid transaminase (EC 2.6.1.42). Genes: DCC88_07455 (A0A369KW51)
  L-valine + 2-oxoglutarate = 3-methyl-2-oxobutanoate + L-glutamate [RHEA:24813]
  L-leucine + 2-oxoglutarate = 4-methyl-2-oxopentanoate + L-glutamate [RHEA:18321]
  L-isoleucine + 2-oxoglutarate = (S)-3-methyl-2-oxopentanoate + L-glutamate [RHEA:24801]
